Clusters of the STRING functional association network
Organism: Oryzias latipes

Mixed, incl. Protein of unknown function (DUF3715), and Domain of unknown function (DUF4596): LOC101157773, LOC101167725, LOC101160168, ENSORLP00000028496, LOC101174829
Mixed, incl. Sperm acrosome membrane-associated protein 4/Protein Bouncer, and Endoribonuclease activity, producing 3-phosphomonoesters: H2L409_ORYLA, H2L8P9_ORYLA, LOC101156099, ENSORLP00000035875, ENSORLP00000042056
Mixed, incl. NACHT-associated domain, and Positive regulation of phagocytosis: H2L394_ORYLA, H2L3Z0_ORYLA, H2L4K2_ORYLA, H2LBI6_ORYLA, H2LD58_ORYLA, H2MDB9_ORYLA, LOC101156527, H2MXS3_ORYLA, LOC101165792, nitr17, ENSORLP00000027434, LOC101155313, LOC101171644, ENSORLP00000028861, LOC101165034, ENSORLP00000030501, ENSORLP00000030581, ENSORLP00000031629, LOC101158975, ENSORLP00000032437, LOC101169839, ENSORLP00000034552, ENSORLP00000034599, ENSORLP00000034712, LOC101175650, ENSORLP00000036422, ENSORLP00000036566, ENSORLP00000036888, ENSORLP00000037094, arhgef9, ENSORLP00000038206, ENSORLP00000038726, ENSORLP00000038954, LOC101161404, LOC111946382, ENSORLP00000043802, LOC101161243
Mixed, incl. NOD2, winged helix domain, and Olfactory receptor: H2L394_ORYLA, H2L4K2_ORYLA, H2LD58_ORYLA, H2MDB9_ORYLA, LOC101156527, LOC101165792, nitr17, ENSORLP00000027434, LOC101155313, LOC101171644, ENSORLP00000028861, LOC101165034, ENSORLP00000030501, ENSORLP00000030581, ENSORLP00000031629, LOC101158975, ENSORLP00000032437, LOC101169839, ENSORLP00000034552, ENSORLP00000034599, ENSORLP00000034712, LOC101175650, ENSORLP00000036422, ENSORLP00000036888, ENSORLP00000037094, arhgef9, ENSORLP00000038206, ENSORLP00000038726, ENSORLP00000038954, LOC101161404, LOC111946382, LOC101161243
Mixed, incl. NACHT-associated domain, and Olfactory receptor: H2L394_ORYLA, H2L4K2_ORYLA, H2LD58_ORYLA, H2MDB9_ORYLA, LOC101156527, LOC101165792, nitr17, ENSORLP00000027434, LOC101155313, LOC101171644, ENSORLP00000028861, ENSORLP00000030501, ENSORLP00000030581, ENSORLP00000031629, LOC101158975, ENSORLP00000032437, LOC101169839, ENSORLP00000034552, ENSORLP00000034712, LOC101175650, ENSORLP00000036422, ENSORLP00000036888, ENSORLP00000037094, ENSORLP00000038206, ENSORLP00000038954, LOC101161404, LOC111946382
NACHT-associated domain, and Apolipoprotein L: H2L394_ORYLA, H2L4K2_ORYLA, LOC101156527, LOC101165792, nitr17, LOC101155313, LOC101171644, ENSORLP00000030581, ENSORLP00000031629, LOC101169839, ENSORLP00000034552, ENSORLP00000034712, LOC101175650, ENSORLP00000036888, LOC101161404
Apolipoprotein L, and Fish-specific NACHT associated domain: LOC101155313, ENSORLP00000031629, ENSORLP00000034552, ENSORLP00000036888, LOC101161404
Caspase recruitment domain, and Positive regulation of phagocytosis: H2L394_ORYLA, H2L4K2_ORYLA, LOC101165792, nitr17, LOC101175650
Mixed, incl. Olfactory receptor, and NOD2, winged helix domain: H2LD58_ORYLA, H2MDB9_ORYLA, ENSORLP00000027434, ENSORLP00000028861, ENSORLP00000030501, LOC101158975, ENSORLP00000036422, ENSORLP00000037094, ENSORLP00000038206, ENSORLP00000038954, LOC111946382
Mixed, incl. Olfactory receptor, and Endonuclease domain-containing 1 protein: H2MDB9_ORYLA, ENSORLP00000030501, LOC101158975, ENSORLP00000036422, ENSORLP00000037094, LOC111946382
Mixed, incl. Endonuclease domain-containing 1 protein, and Fish-specific NACHT associated domain: H2L6S4_ORYLA, LOC101158726, LOC101175499, LOC101159037, LOC111949013, LOC101160455, LOC144991818, ENSORLP00000029533, LOC101162199, ENSORLP00000036061, ENSORLP00000036738, plekhn1, LOC101165183, LOC101174032
Mixed, incl. Cell proliferation in hindbrain, and Myb/SANT-like DNA-binding domain: LOC101175499, LOC101160455, LOC144991818, LOC101162199, plekhn1
Endonuclease domain-containing 1 protein, and Fish-specific NACHT associated domain: LOC101158726, LOC101159037, ENSORLP00000029533, ENSORLP00000036061, ENSORLP00000036738
SPRY domain, and ISG15 antiviral mechanism: LOC101160588, LOC101157395, H2LRQ2_ORYLA, LOC111949089, LOC101165782
RAD23A/RAD23B, UBA1 domain, and Ubiquilin: RAD23B, ube4a, ngly1, ubqln1, rad23a, ubqln4
Mostly uncharacterized, incl. SNX14, RGS domain, and PLAC8 family: sh3rf1, H2L667_ORYLA, snrk, LOC101163112, kiaa0100, ice1, LOC101156261, LOC101169255, LOC101160808, LOC101166011, LOC101158159, LOC101162465, ENSORLP00000027814, rlf, plac8l1, ENSORLP00000030090, ENSORLP00000031713, SNX14, LOC101168083, wbp1l, mctp1, itfg1, Plac8, fam172a, znf385b
Mixed, incl. SNX14, RGS domain, and SH3RF1/SH3RF3, fourth SH3 domain: sh3rf1, LOC101163112, ice1, LOC101169255, LOC101166011, LOC101158159, ENSORLP00000027814, rlf, SNX14, LOC101168083, wbp1l, itfg1, znf385b
Mixed, incl. WW domain-binding protein 1, and Transcriptional activation of p53 responsive genes: ice1, LOC101166011, LOC101158159, LOC101168083, wbp1l, znf385b
SNX14, RGS domain, and SH3RF1/SH3RF3, fourth SH3 domain: sh3rf1, LOC101169255, rlf, SNX14, itfg1
Mixed, incl. PLAC8 family, and Mitochondrial function, CLU-N-term: H2L667_ORYLA, snrk, kiaa0100, LOC101156261, LOC101160808, LOC101162465, plac8l1, ENSORLP00000030090, ENSORLP00000031713, mctp1, Plac8, fam172a
Mixed, incl. Mitochondrial function, CLU-N-term, and Positive regulation of regulated secretory pathway: H2L667_ORYLA, snrk, kiaa0100, LOC101162465, ENSORLP00000030090, ENSORLP00000031713, mctp1
Mixed, incl. Domain of unknown function DUF4430, and RGS7BP/RGS9BP family: LOC101156171, LOC101158484, LOC101173458, LOC101157490, LOC101157010, ENSORLP00000027026, ENSORLP00000040253
Mostly uncharacterized, incl. GSG1-like, and Interferon-induced transmembrane protein: LOC101175694, LOC101157861, LOC101159122, vsig10, tmem268, SYNDIG1, lrrc73, pde8a, ankrd13d, bri3bp, H2LNH2_ORYLA, C13h3orf80, c12h9orf16, H2LTF4_ORYLA, LOC101164047, tmem266, H2LWN5_ORYLA, LOC101171845, slc35f3, H2M7Z9_ORYLA, LOC101174011, heatr5b, ZBTB21, klhdc4, LOC101156799, LOC101161515, prmt7, H2MKP1_ORYLA, LOC101160507, SYNDIG1L, ankmy2, LOC101171363, sobp, H2MXT2_ORYLA, chodl, lrrc42, lman2l, trarg1, LOC101164598, LOC101172475, ENSORLP00000030873, ENSORLP00000031287, ENSORLP00000032776, LOC101172043, tepsin, ENSORLP00000035571, nrn1, ENSORLP00000038085, samd15, LOC101166026, tmem41b, znf185, gsg1, ENSORLP00000043440, LOC101159917, Tmem108, ttc17, tmem108, nfkbiz
Mostly uncharacterized, incl. GPCR-chaperone, and Motor neuron axon guidance: LOC101175694, vsig10, lrrc73, pde8a, ankrd13d, H2LNH2_ORYLA, c12h9orf16, H2LTF4_ORYLA, LOC101164047, LOC101171845, H2M7Z9_ORYLA, heatr5b, ZBTB21, klhdc4, prmt7, H2MKP1_ORYLA, LOC101160507, ankmy2, LOC101171363, H2MXT2_ORYLA, chodl, lrrc42, lman2l, trarg1, LOC101164598, LOC101172475, ENSORLP00000030873, ENSORLP00000031287, tepsin, samd15, tmem41b, znf185, ttc17, nfkbiz
Mostly uncharacterized, incl. GPCR-chaperone, and BZW1/2, W2 domain: LOC101175694, vsig10, lrrc73, pde8a, ankrd13d, H2LNH2_ORYLA, c12h9orf16, LOC101164047, LOC101171845, heatr5b, prmt7, H2MKP1_ORYLA, LOC101160507, ankmy2, LOC101171363, lman2l, LOC101164598, LOC101172475, tepsin, samd15, ttc17, nfkbiz
Mixed, incl. GPCR-chaperone, and Schwannomin-interacting protein 1: vsig10, lrrc73, ankrd13d, H2LNH2_ORYLA, c12h9orf16, LOC101164047, heatr5b, H2MKP1_ORYLA, LOC101160507, LOC101171363, tepsin, ttc17
GPCR-chaperone, and ENTH domain: lrrc73, ankrd13d, c12h9orf16, LOC101171363, tepsin
Mixed, incl. Schwannomin-interacting protein 1, and Tetratricopeptide repeat 2: vsig10, H2LNH2_ORYLA, heatr5b, LOC101160507, ttc17
Mixed, incl. Histone methyltransferase activity (H4-R3 specific), and Legume-like lectin: pde8a, prmt7, ankmy2, lman2l, LOC101172475, nfkbiz
Mostly uncharacterized, incl. A-kinase anchor protein 2 C-terminus, and Synapse assembly involved in innervation: H2LTF4_ORYLA, H2M7Z9_ORYLA, ZBTB21, klhdc4, H2MXT2_ORYLA, chodl, lrrc42, trarg1, ENSORLP00000030873, ENSORLP00000031287, tmem41b, znf185
Mixed, incl. A-kinase anchor protein 2 C-terminus, and POZ domain binding: H2M7Z9_ORYLA, ZBTB21, lrrc42, trarg1, ENSORLP00000030873
Mixed, incl. Synapse assembly involved in innervation, and Transmembrane protein 41A/B: klhdc4, chodl, ENSORLP00000031287, tmem41b, znf185
Mixed, incl. GSG1-like, and TMEM108 family: LOC101157861, LOC101159122, tmem268, SYNDIG1, bri3bp, C13h3orf80, tmem266, H2LWN5_ORYLA, slc35f3, LOC101174011, LOC101156799, LOC101161515, SYNDIG1L, sobp, ENSORLP00000032776, LOC101172043, ENSORLP00000035571, nrn1, ENSORLP00000038085, LOC101166026, gsg1, ENSORLP00000043440, LOC101159917, Tmem108, tmem108
Mixed, incl. GSG1-like, and TMEM108 family: LOC101157861, LOC101159122, tmem268, SYNDIG1, bri3bp, tmem266, H2LWN5_ORYLA, slc35f3, LOC101174011, LOC101156799, LOC101161515, SYNDIG1L, nrn1, gsg1, ENSORLP00000043440, LOC101159917, Tmem108, tmem108
Transmembrane protein 266, and Negative regulator of p53/TP53: tmem268, bri3bp, tmem266, slc35f3, LOC101174011
Mixed, incl. TMEM108 family, and GSG1-like: LOC101159122, SYNDIG1, LOC101161515, SYNDIG1L, LOC101159917, Tmem108, tmem108
Protein of unknown function DUF4719, and Sine oculis-binding protein: C13h3orf80, sobp, ENSORLP00000032776, LOC101172043, ENSORLP00000035571, LOC101166026
Mixed, incl. FHF complex, and CKK domain: scoc, LOC101175601, rmc1, H2LIM8_ORYLA, LOC101161659, LOC101163173, LOC101164083, tbck, LOC101175145, LOC101175010, fam160a1, LOC101161751, psd2, H2M9K6_ORYLA, fam160b1, uhrf1bp1, aktip, rnf10, letmd1, fam114a2, hook2, c6h12orf4, fam120c, fez2, LOC101175573, fez1, camsap1, camsap2, tex47, wdr47, LOC101175475, c9h9orf85, fam219b, LOC101162166, hook1, Focad, fut11, LOC101155054, nacc1, HOOK3, LOC101175684, uhrf1bp1l, msantd2
Mixed, incl. FHF complex, and Focadhesin/RST1: LOC101175601, rmc1, LOC101164083, tbck, fam160a1, H2M9K6_ORYLA, fam160b1, uhrf1bp1, aktip, letmd1, fam114a2, hook2, c6h12orf4, LOC101175573, c9h9orf85, fam219b, LOC101162166, hook1, Focad, nacc1, HOOK3, uhrf1bp1l
FHF complex, and Bridge-like lipid transfer protein family member 3A/B: LOC101175601, rmc1, tbck, fam160a1, fam160b1, uhrf1bp1, aktip, hook2, c6h12orf4, LOC101175573, fam219b, LOC101162166, hook1, HOOK3, uhrf1bp1l
